Organism: Mus musculus (translated from human by orthology)

Regulation collected from pathway and interaction resources:
- Atm (Serine-protein kinase ATM) acts on [this gene product] [SPIKE; PMID 17525332]
- Signalling regulators without a cited paper, each acts on [this gene product]: Chek1 [PhosphoSite, iPTMnet]
- Binding partners, no direction known: Ints3 [SPIKE; PMID 19759019]; [this gene product] [HINT, HPRD, IntAct; PMID 15133161, 31550237, 9033597]

Target: Ssbp1
Identifier: D3Z3Y3